Lipoprotein biosynthesis (signal peptide cleavage) in Blautia argi

Class: Protein modification. Proteins placed by automatic annotation (unreviewed entries).

Other members. Genes: lspA (DQQ01_08990, A0A2Z4UB42)
